MapMan bin: Nucleotide metabolism > purines > phosphotransfers
Species: Oryza brachyantha
Database: MapMan bin assignment (PLAZA 5.0)
Identifier: 6.1.4
Parent bin: Nucleotide metabolism > purines
Child terms with annotated genes: Nucleotide metabolism > purines > phosphotransfers > adenylate kinase (7); Nucleotide metabolism > purines > phosphotransfers > guanylate kinase (2)

Nucleotide metabolism > purines > phosphotransfers > adenylate kinase (7):
LOC102711252, OB08G11500, OB08G18330, OB03G12380, LOC102708843, LOC102712558, LOC102716467

Nucleotide metabolism > purines > phosphotransfers > guanylate kinase (2):
- OB12G21410
- OB03G25240
